Protein glycosylation in Gordonia iterans

Class: Protein modification. Proteins placed by automatic annotation (unreviewed entries).

Other members. Genes: C6V83_05410 (A0A2S0KDN1)
